Scf00603.g19983 targets
Utricularia gibba, PlantRegMap

Method: promoter motif matches that lie in conserved elements or pass the FunTFBS conservation filter

Targets with a functional binding site (FunTFBS) (10):
Scf00001.g291, Scf00003.g617, Scf00003.g641, Scf00251.g13795, Scf00448.g17849, Scf00461.g18067, Scf00567.g19547, Scf00754.g21444, Scf00789.g21779, Scf00979.g23085

Targets with a motif in a conserved element (51):
Scf00006.g1185, Scf00006.g1186, Scf00007.g1209, Scf00026.g3384, Scf00058.g6033, Scf00070.g6799, Scf00076.g7088, Scf00087.g7768, Scf00101.g8541, Scf00102.g8588, Scf00106.g8757, Scf00106.g8758, Scf00108.g8840, Scf00117.g9323, Scf00137.g10173, Scf00150.g10652, Scf00150.g10653, Scf00151.g10703, Scf00155.g10823, Scf00161.g11087, Scf00162.g11141, Scf00209.g12621, Scf00212.g12729, Scf00278.g14478, Scf00360.g16245,
Scf00380.g16618, Scf00381.g16659, Scf00381.g16660, Scf00422.g17407, Scf00422.g17408, Scf00462.g18096, Scf00497.g18634, Scf00497.g18635, Scf00515.g18897, Scf00516.g18915, Scf00528.g19044, Scf00570.g19591, Scf00600.g19948, Scf00666.g20634, Scf00682.g20767, Scf00698.g20918, Scf00711.g21046, Scf00775.g21648, Scf00801.g21879, Scf00812.g21954, Scf00812.g21955, Scf00888.g22501, Scf00959.g22972, Scf01056.g23492, Scf01240.g24273,
Scf01293.g24418
